Clusters of the STRING functional association network
Organism: Caballeronia sordidicola

Mixed, incl. NAD-binding of NADP-dependent 3-hydroxyisobutyrate dehydrogenase, and Xylose isomerase-like TIM barrel: DFH23_04678; DFH23_04677; DFH23_04676; DFH23_04675; GCA_000729995_01476; GCA_000729995_01477; GCA_000729995_01478; GCA_000729995_02015; GCA_000729995_02055; DFH23_02563; DFH23_02564; DFH23_02565; DFH23_02566; DFH23_00220; DFH23_00221; DFH23_00222; DFH23_02319; DFH23_02317; DFH23_02316; DFH23_02315; DFH23_02314; DFH23_02313; DFH23_02312; DFH23_00130; GCA_000729995_06104; GCA_000729995_06105; DFH23_00170; DFH23_00169; DFH23_00168; DFH23_00167; DFH23_00166; GCA_000729995_07499; GCA_000729995_09128; GCA_000729995_09129; DFH23_07136; DFH23_07135; DFH23_07134; DFH23_07133; DFH23_07132; DFH23_07130; DFH23_07129; DFH23_07128; DFH23_07127; DFH23_07125; DFH23_07124; DFH23_07123
Mixed, incl. NAD-binding of NADP-dependent 3-hydroxyisobutyrate dehydrogenase, and Xylose isomerase-like TIM barrel: DFH23_04678; DFH23_04677; DFH23_04676; DFH23_04675; GCA_000729995_01476; GCA_000729995_01477; GCA_000729995_01478; GCA_000729995_02015; GCA_000729995_02055; DFH23_02563; DFH23_02564; DFH23_02565; DFH23_02566; DFH23_00220; DFH23_00221; DFH23_00222; DFH23_02319; DFH23_02317; DFH23_02316; DFH23_02315; DFH23_02314; DFH23_02313; DFH23_02312; DFH23_00130; GCA_000729995_06104; GCA_000729995_06105; GCA_000729995_07499; GCA_000729995_09128; GCA_000729995_09129; DFH23_07136; DFH23_07135; DFH23_07134; DFH23_07133; DFH23_07132; DFH23_07130; DFH23_07129; DFH23_07128; DFH23_07127; DFH23_07125; DFH23_07124; DFH23_07123
Mixed, incl. NAD-binding of NADP-dependent 3-hydroxyisobutyrate dehydrogenase, and Xylose isomerase-like TIM barrel: GCA_000729995_01476; GCA_000729995_01477; GCA_000729995_01478; GCA_000729995_02015; GCA_000729995_02055; DFH23_02563; DFH23_02564; DFH23_02565; DFH23_02566; DFH23_02319; DFH23_02317; DFH23_02316; DFH23_02315; DFH23_02314; DFH23_02313; DFH23_02312; DFH23_00130; GCA_000729995_06104; GCA_000729995_06105; GCA_000729995_07499; GCA_000729995_09128; GCA_000729995_09129; DFH23_07136; DFH23_07135; DFH23_07134; DFH23_07133; DFH23_07132; DFH23_07130; DFH23_07129; DFH23_07128; DFH23_07127; DFH23_07125; DFH23_07124; DFH23_07123
Mixed, incl. NAD-binding of NADP-dependent 3-hydroxyisobutyrate dehydrogenase, and Xylose isomerase-like TIM barrel: GCA_000729995_01476; GCA_000729995_01477; GCA_000729995_01478; GCA_000729995_02055; DFH23_02563; DFH23_02564; DFH23_02565; DFH23_02566; DFH23_02319; DFH23_02317; DFH23_02316; DFH23_02315; DFH23_02314; DFH23_02313; DFH23_02312; DFH23_00130; GCA_000729995_06104; GCA_000729995_06105; GCA_000729995_07499
Mixed, incl. NAD-binding of NADP-dependent 3-hydroxyisobutyrate dehydrogenase, and Solute carrier family 35: DFH23_02319; DFH23_02317; DFH23_02316; DFH23_02315; DFH23_02314; DFH23_02313; DFH23_02312; DFH23_00130; GCA_000729995_06104; GCA_000729995_06105
Mixed, incl. Class II Aldolase and Adducin N-terminal domain, and Xylose isomerase-like TIM barrel: DFH23_02317; DFH23_02316; DFH23_02315; DFH23_02313; DFH23_02312
Xylose isomerase-like TIM barrel, and NADP oxidoreductase coenzyme F420-dependent: GCA_000729995_02055; DFH23_02563; DFH23_02564; DFH23_02565; DFH23_02566; GCA_000729995_07499
Mixed, incl. NAD-binding of NADP-dependent 3-hydroxyisobutyrate dehydrogenase, and 3-hydroxybutyrate dehydrogenase activity: GCA_000729995_02015; GCA_000729995_09128; GCA_000729995_09129; DFH23_07136; DFH23_07135; DFH23_07134; DFH23_07133; DFH23_07132; DFH23_07130; DFH23_07129; DFH23_07128; DFH23_07127; DFH23_07125; DFH23_07124; DFH23_07123
Mixed, incl. Rossmann-like domain, and AraC-like ligand binding domain: DFH23_07133; DFH23_07132; DFH23_07130; DFH23_07129; DFH23_07128; DFH23_07127
Mixed, incl. NIPSNAP , and Metallo-beta-lactamase superfamily: GCA_000729995_09128; GCA_000729995_09129; DFH23_07136; DFH23_07135; DFH23_07134
Proton-transporting ATP synthase complex: atpA; atpE; atpB; atpC; atpD; atpF-2; DFH23_00001
Mixed, incl. HpcH/HpaI aldolase/citrate lyase family, and FAD linked oxidases, C-terminal domain: DFH23_00170; DFH23_00169; DFH23_00168; DFH23_00167; DFH23_00166
Mixed, incl. Mandelate racemase / muconate lactonizing enzyme, C-terminal domain, and Pentose and glucuronate interconversions: DFH23_01901; DFH23_01900; DFH23_01899; DFH23_04667; DFH23_04666; DFH23_04665; DFH23_04664; DFH23_04101; DFH23_04100; DFH23_08682; DFH23_08679; DFH23_01483; DFH23_09080; DFH23_09081; DFH23_09082; DFH23_09083; DFH23_09084; GCA_000729995_03023; GCA_000729995_03024; GCA_000729995_03025; GCA_000729995_03026; GCA_000729995_03027; GCA_000729995_03028; DFH23_03575; DFH23_03510; xylB; DFH23_03495; DFH23_07784; GCA_000729995_04219; DFH23_00159; xylA; GCA_000729995_05065; DFH23_00566; DFH23_00567; DFH23_00568; DFH23_00569; GCA_000729995_05602; DFH23_04475; DFH23_04474; DFH23_00414; DFH23_00413; DFH23_00412; DFH23_01965; DFH23_01966; GCA_000729995_06733; GCA_000729995_06789; GCA_000729995_06790; GCA_000729995_06792; DFH23_04326; DFH23_04325; DFH23_01100; DFH23_01099; DFH23_02028; GCA_000729995_08730; GCA_000729995_08731
Mixed, incl. Mandelate racemase / muconate lactonizing enzyme, C-terminal domain, and Pentose and glucuronate interconversions: DFH23_01901; DFH23_01900; DFH23_01899; DFH23_04667; DFH23_04666; DFH23_04665; DFH23_04664; DFH23_04101; DFH23_04100; DFH23_08682; DFH23_08679; DFH23_01483; DFH23_09080; DFH23_09081; DFH23_09082; DFH23_09083; DFH23_09084; GCA_000729995_03023; GCA_000729995_03024; GCA_000729995_03025; GCA_000729995_03026; GCA_000729995_03027; GCA_000729995_03028; DFH23_03575; DFH23_03510; xylB; DFH23_03495; DFH23_07784; GCA_000729995_04219; DFH23_00159; xylA; GCA_000729995_05065; DFH23_00566; DFH23_00567; DFH23_00568; DFH23_00569; GCA_000729995_05602; DFH23_04475; DFH23_04474; DFH23_00414; DFH23_00413; DFH23_00412; DFH23_01965; DFH23_01966; GCA_000729995_06733; DFH23_01100; DFH23_01099; DFH23_02028; GCA_000729995_08730; GCA_000729995_08731
Mixed, incl. Galactonate metabolic process, and Pentose and glucuronate interconversions: DFH23_01901; DFH23_01900; DFH23_01899; DFH23_04667; DFH23_04666; DFH23_04665; DFH23_04664; DFH23_04101; DFH23_04100; DFH23_08682; DFH23_08679; DFH23_01483; DFH23_09080; DFH23_09081; DFH23_09082; DFH23_09083; DFH23_09084; GCA_000729995_03028; DFH23_03575; DFH23_03510; xylB; DFH23_03495; DFH23_07784; GCA_000729995_04219; DFH23_00159; xylA; GCA_000729995_05065; DFH23_00566; DFH23_00567; DFH23_00568; DFH23_00569; GCA_000729995_05602; DFH23_04475; DFH23_04474; DFH23_00414; DFH23_00413; DFH23_00412; DFH23_01965; DFH23_01966; GCA_000729995_06733; DFH23_01100; DFH23_01099; DFH23_02028; GCA_000729995_08730; GCA_000729995_08731
Mixed, incl. Mandelate racemase / muconate lactonizing enzyme, N-terminal domain, and Pentose and glucuronate interconversions: DFH23_04667; DFH23_04666; DFH23_04665; DFH23_04664; DFH23_04101; DFH23_04100; DFH23_08682; DFH23_08679; DFH23_01483; DFH23_09080; DFH23_09081; DFH23_09082; DFH23_09083; DFH23_09084; GCA_000729995_03028; DFH23_03575; DFH23_03510; xylB; DFH23_03495; DFH23_07784; GCA_000729995_04219; DFH23_00159; xylA; GCA_000729995_05065; GCA_000729995_05602; DFH23_00414; DFH23_00413; DFH23_00412; DFH23_01965; DFH23_01966; GCA_000729995_06733; DFH23_01100; DFH23_01099; DFH23_02028; GCA_000729995_08730; GCA_000729995_08731
Mixed, incl. Mandelate racemase / muconate lactonizing enzyme, N-terminal domain, and 3,4-dihydroxybenzoate catabolic process: DFH23_04667; DFH23_04666; DFH23_04665; DFH23_04664; DFH23_04101; DFH23_04100; DFH23_08682; DFH23_08679; DFH23_01483; DFH23_03575; DFH23_07784; GCA_000729995_04219; DFH23_00159; GCA_000729995_05065; DFH23_01965; DFH23_01966; GCA_000729995_06733; DFH23_01100; DFH23_01099; DFH23_02028; GCA_000729995_08730; GCA_000729995_08731
3,4-dihydroxybenzoate catabolic process, and Galactonate dehydratase activity: DFH23_04667; DFH23_04666; DFH23_04665; DFH23_04664; DFH23_08682; DFH23_01483; DFH23_03575; GCA_000729995_04219; GCA_000729995_05065; GCA_000729995_06733
3,4-dihydroxybenzoate catabolic process, and D-galactarate dehydratase / Altronate hydrolase, C terminus: DFH23_04667; DFH23_04666; DFH23_04665; DFH23_04664; GCA_000729995_06733
Mixed, incl. Mandelate racemase / muconate lactonizing enzyme, N-terminal domain, and HpcH/HpaI aldolase/citrate lyase family: DFH23_04101; DFH23_04100; DFH23_08679; DFH23_07784; DFH23_00159; DFH23_01965; DFH23_01966; DFH23_01100; DFH23_01099; DFH23_02028
Mandelate racemase / muconate lactonizing enzyme, N-terminal domain, and Dicarboxylic acid catabolic process: DFH23_08679; DFH23_00159; DFH23_01100; DFH23_01099; DFH23_02028
Mixed, incl. Arabitol metabolic process, and FGGY family of carbohydrate kinases, N-terminal domain: DFH23_09080; DFH23_09081; DFH23_09082; DFH23_09083; DFH23_09084; GCA_000729995_03028; DFH23_03510; xylB; DFH23_03495; xylA; GCA_000729995_05602; DFH23_00414; DFH23_00413; DFH23_00412
Xylose metabolism, and Mannitol dehydrogenase Rossmann domain: DFH23_03510; xylB; DFH23_03495; xylA; GCA_000729995_05602
Mixed, incl. Mannitol dehydrogenase Rossmann domain, and Galactonate dehydratase activity: DFH23_09080; DFH23_09081; DFH23_09082; DFH23_09083; DFH23_09084
Galactonate dehydratase activity, and Choline dehydrogenase activity: DFH23_01901; DFH23_01900; DFH23_01899; DFH23_04475; DFH23_04474
Mixed, incl. Nuclease inhibitor activity, and L-rhamnonate dehydratase activity: GCA_000729995_03023; GCA_000729995_03024; GCA_000729995_03025; GCA_000729995_03026; GCA_000729995_03027
Mixed, incl. NADH oxidation, and Galactonate dehydratase activity: GCA_000729995_06789; GCA_000729995_06790; GCA_000729995_06792; DFH23_04326; DFH23_04325
Mixed, incl. Class II Aldolase and Adducin N-terminal domain, and S-adenosylmethionine cycle: mtnK; mtnA; DFH23_09001; DFH23_09031; DFH23_09111; DFH23_07958; DFH23_07957; DFH23_07956; GCA_000729995_06526; DFH23_06531; GCA_000729995_09108; DFH23_03494; GCA_000729995_09113; GCA_000729995_09114
Mixed, incl. Arabinose metabolic process, and Putative sugar-binding domain: DFH23_07958; DFH23_07957; DFH23_07956; GCA_000729995_09108; DFH23_03494; GCA_000729995_09113; GCA_000729995_09114
S-adenosylmethionine cycle, and Class II Aldolase and Adducin N-terminal domain: mtnK; mtnA; DFH23_09001; DFH23_09031; DFH23_09111
Mixed, incl. This domain is found in peptide chain release factors., and Peptidyl-glutamine methylation: pth; ychF; prfA; prmC; DFH23_02934
Mixed, incl. Aldolase/RraA, and Lignin metabolic process: GCA_000729995_03536; DFH23_05544; GCA_000729995_03538; GCA_000729995_03539; DFH23_05546; DFH23_05545; DFH23_07884; DFH23_07138; DFH23_08106; DFH23_08107; DFH23_08108; DFH23_04758; DFH23_06613; DFH23_06614; GCA_000729995_06832; GCA_000729995_07072; GCA_000729995_07075; GCA_000729995_07076; GCA_000729995_07077; GCA_000729995_08467; GCA_000729995_08653; DFH23_05463; DFH23_05464; DFH23_05465
Aldolase/RraA, and Lignin metabolic process: GCA_000729995_03536; DFH23_05544; GCA_000729995_03538; GCA_000729995_03539; DFH23_05546; DFH23_05545; DFH23_07884; DFH23_07138; DFH23_04758; DFH23_06613; DFH23_06614; GCA_000729995_06832; GCA_000729995_08467; GCA_000729995_08653; DFH23_05463; DFH23_05464; DFH23_05465
Aldolase/RraA, and Lignin metabolic process: DFH23_05545; DFH23_07884; DFH23_07138; DFH23_04758; DFH23_06613; DFH23_06614; GCA_000729995_06832; GCA_000729995_08467; GCA_000729995_08653; DFH23_05463; DFH23_05464; DFH23_05465
4-hydroxy-4-methyl-2-oxoglutarate aldolase activity, and Lignin metabolic process: DFH23_05545; DFH23_07138; DFH23_06613; DFH23_06614; GCA_000729995_06832
4-hydroxy-4-methyl-2-oxoglutarate aldolase activity, and DegT/DnrJ/EryC1/StrS aminotransferase family: GCA_000729995_03536; DFH23_05544; GCA_000729995_03538; GCA_000729995_03539; DFH23_05546
